Nitrotoluene degradation in Helicobacter acinonychis (strain Sheeba)
Subsystem of Path2Models BMID000000141242, a genome-scale metabolic model of Helicobacter acinonychis (strain Sheeba). It holds 1 reaction and 4 genes.
The model assigns no subsystems; reactions are grouped by the KEGG pathway of their KEGG reaction, so a group may be only a fragment of its pathway. Arrows are two-way because the pipeline did not curate directions.

- 2,4-Diamino-6-nitrotoluene <=> 2,4-Diamino-6-hydroxylaminotoluene in the intracellular. R08034 (EC 1.12.7.2, 1.12.99.6, 1.2.7.1, 1.2.7.4, 1.2.99.2, 2.1.1.245), encoded by HAC_RS01960 [Hac_0430] or HAC_RS01965 [Hac_0431] or HAC_RS01970 [Hac_0432] or HAC_RS01975 [Hac_0433].